Organism: Enterobacter cloacae subsp. cloacae ATCC 13047. Proteins placed by automatic annotation (unreviewed entries).

Member: cysteine desulfurase (EC 2.8.1.7). Genes: iscS (ECL_03879, A0A0H3CNC4)
  (sulfur carrier)-H + L-cysteine = (sulfur carrier)-SH + L-alanine [RHEA:43892]
Member: cysteine desulfurase (EC 2.8.1.7); selenocysteine lyase (EC 4.4.1.16). Genes: sufF (ECL_02366, A0A0H3CJ34)
  (sulfur carrier)-H + L-cysteine = (sulfur carrier)-SH + L-alanine [RHEA:43892]
  L-selenocysteine + AH2 = hydrogenselenide + L-alanine + A + H(+) [RHEA:11632]
Other members. Genes: sufE (ECL_02365, A0A0H3CMV1)

Pathway: iron-sulfur cluster biosynthesis (cofactor biosynthesis) in Enterobacter cloacae subsp. cloacae ATCC 13047.
